D-Amino acid metabolism - Mycobacterium paraintracellulare
KEGG pathway mir00470
Organism: Mycobacterium paraintracellulare (Prokaryotes > Bacteria > Actinomycetota > Mycobacterium)
The steps and any description are KEGG's general ones. This genome's genes are matched to them by orthology.
Class: Metabolism > Metabolism of other amino acids

## Reactions
* cis-4-Hydroxy-D-proline => 1-Pyrroline-4-hydroxy-2-carboxylate. cis-4-Hydroxy-D-proline + Oxygen <=> 1-Pyrroline-4-hydroxy-2-carboxylate + Hydrogen peroxide (R04221, EC 1.4.3.3). Catalysed by D-amino-acid oxidase: OCQ_24850.
* D-Ornithine => 5-Amino-2-oxopentanoic acid. D-Ornithine + H2O + Oxygen <=> 5-Amino-2-oxopentanoic acid + Ammonia + Hydrogen peroxide (R02457, EC 1.4.3.3). Catalysed by D-amino-acid oxidase: OCQ_24850.
* D-Arginine => 5-Guanidino-2-oxopentanoate. D-Arginine + H2O + Oxygen <=> 5-Guanidino-2-oxopentanoate + Ammonia + Hydrogen peroxide (R02923, EC 1.4.3.3). Catalysed by D-amino-acid oxidase: OCQ_24850.
* L-Alanine <=> D-Alanine (R00401, EC 5.1.1.1). Catalysed by alanine racemase: OCQ_43720.
* D-Alanine => D-Alanyl-D-alanine. ATP + 2 D-Alanine <=> ADP + Orthophosphate + D-Alanyl-D-alanine (R01150, EC 6.3.2.4). Catalysed by D-alanine-D-alanine ligase: OCQ_37700.
* D-Glutamine => D-Glutamate. D-Glutamine + H2O <=> D-Glutamate + Ammonia (R01579, EC 3.5.1.2). Catalysed by phosphoribosylformylglycinamidine synthase subunit PurQ / glutaminase: OCQ_06440.
* D-Glutamate => UDP-N-acetylmuramoyl-L-alanyl-D-glutamate. ATP + UDP-N-acetylmuramoyl-L-alanine + D-Glutamate <=> ADP + Orthophosphate + UDP-N-acetylmuramoyl-L-alanyl-D-glutamate (R02783, EC 6.3.2.9). Catalysed by UDP-N-acetylmuramoylalanine--D-glutamate ligase: OCQ_21920.
* L-Glutamate <=> D-Glutamate (R00260, EC 5.1.1.3). Catalysed by glutamate racemase: OCQ_13870.
* D-Phenylalanine => Phenylpyruvate. D-Phenylalanine + H2O + Quinone <=> Phenylpyruvate + Ammonia + Hydroquinone (R01374, EC 1.4.5.1). Catalysed by D-amino-acid dehydrogenase: OCQ_18340.
* D-Proline => 1-Pyrroline-2-carboxylate. D-Proline + Oxygen <=> 1-Pyrroline-2-carboxylate + Hydrogen peroxide (R02894, EC 1.4.3.3). Catalysed by D-amino-acid oxidase: OCQ_24850.
* LL-2,6-Diaminoheptanedioate <=> meso-2,6-Diaminoheptanedioate (R02735, EC 5.1.1.7). Catalysed by diaminopimelate epimerase: OCQ_35680.
* meso-2,6-Diaminoheptanedioate => L-Lysine. meso-2,6-Diaminoheptanedioate <=> L-Lysine + CO2 (R00451, EC 4.1.1.20). Catalysed by diaminopimelate decarboxylase: OCQ_10580, OCQ_13400.
